Organism: Beta vulgaris subsp. vulgaris
Source: MapMan bin assignment (MapMan store resource 534)

NST-TPT group (36):
bv1_007660_nzjh, bv1_012980_mjxa, bv1_013310_eeiw, bv1_016650_zdjm, bv1_019980_wexc, bv2_024440_eetw, bv2_042710_anzz, bv2_042770_keka, bv2_045240_joja, bv3_061910_jaxy, bv4_091630_zyoo, bv4_094300_oxcm, bv4_097050_zhzz, bv5_099380_mfuw, bv5_101610_ghym, bv5_117050_hsxn, bv5_117240_yhsk, bv6_132580_zkyr, bv6_133560_aski, bv6_135130_jtuw, bv6_154120_fnqh, bv6_154380_aptd, bv7_172480_gqia, bv7_172890_rpre, bv7_174600_qjnr,
bv7_175770_ufry, bv7_176610_wytg, bv8_182550_kstq, bv8_193880_gnss, bv8_194590_gutq, bv8_195400_mhad, bv8_200290_ujgk, bv9_205250_smto, bv9_215780_myjq, bv_007280_kgpf, bv_012950_mytm

Nucleobase cation transporter (3):
bv2_046480_yeyr, bv6_136570_ussu, bv6_136550_qasa

Glutathione transporter (2):
bv1_005450_ufji, bv4_073790_pnjt

Transporter (8):
bv_008310_tjzx, bv3_065660_tjht, bv6_146440_sgie, bv_027700_afor, bv9_214520_wfao, bv2_034420_wgyr, bv1_000920_frfm, bv4_073510_dwad

Transporter (26):
bv7_162980_fgyg, bv3_050750_inhj, bv_012880_tgcx, bv1_006370_qfxe, bv1_021660_ejwm, bv6_133300_yecs, bv5_102460_pgek, bv5_103150_modx, bv6_148240_ajye, bv4_079930_ydpt, bv1_000050_ctkw, bv1_001880_sums, bv3_064300_ycqw, bv7_162590_fjgh, bv1_001860_nkmm, bv8_193110_hnuk, bv8_192100_tpgf, bv5_126140_jhai, bv6_149350_agyc, bv3_064280_yoer, bv3_049340_cfxz, bv2_037320_anoz, bv8_192110_ydxo, bv6_149360_grfy, bv3_063560_grmp,
bv5_120930_mqto

Organic cation transporter (9):
bv1_001240_xrne bv1_007940_epug bv4_077040_zyrf bv5_100560_ajpa bv5_105790_ryzh bv5_105800_ynfe bv5_105810_pzez bv_002530_xdxe bv_002550_dsfn

Transporter (3):
bv7_167460_ztdj, bv2_030730_pdej, bv3_052310_pzdn

MapMan bin: Solute transport > carrier-mediated transport > DMT superfamily
Identifier: 24.2.1
Parent bin: Solute transport > carrier-mediated transport
Child terms with annotated genes: Solute transport > carrier-mediated transport > DMT superfamily > NST-TPT group (36); Solute transport > carrier-mediated transport > DMT superfamily > nucleobase cation transporter (UPS) (3); Solute transport > carrier-mediated transport > DMT superfamily > glutathione transporter (CLT) (2); Solute transport > carrier-mediated transport > DMT superfamily > solute transporter (NIPA) (8); Solute transport > carrier-mediated transport > DMT superfamily > solute transporter (UmamiT) (26); Solute transport > carrier-mediated transport > DMT superfamily > organic cation transporter (PUP) (9); Solute transport > carrier-mediated transport > DMT superfamily > solute transporter (TPPT) (3)
